N(7)-methylguanine-tRNA biosynthesis in Tritonibacter horizontis

Class: tRNA modification. Proteins placed by automatic annotation (unreviewed entries).

Member: tRNA (guanine(46)-N(7))-methyltransferase (EC 2.1.1.33). Genes: trmB (TRIHO_40630, A0A132BRR4)
  guanosine(46) in tRNA + S-adenosyl-L-methionine = N(7)-methylguanosine(46) in tRNA + S-adenosyl-L-homocysteine [RHEA:42708]
